A KEGG organism pathway
Organism: Nostocales cyanobacterium HT-58-2 (Prokaryotes > Bacteria > Cyanobacteriota > unclassified Nostocales)
Genes are placed on KEGG's reference pathway by orthology. The organism may not use every step.

Reaction sequence 1
(1) Chorismate => Anthranilate. Chorismate + Ammonia <=> Anthranilate + Pyruvate + H2O (R00985, EC 4.1.3.27). Catalysed by anthranilate synthase component I: BZZ01_22645; anthranilate synthase component II: BZZ01_31385; anthranilate synthase: BZZ01_32340. Alternatively: Chorismate + L-Glutamine <=> Anthranilate + Pyruvate + L-Glutamate (R00986, EC 4.1.3.27). Catalysed by anthranilate synthase component I: BZZ01_22645; anthranilate synthase component II: BZZ01_31385; anthranilate synthase: BZZ01_32340.
(2) Anthranilate <=> N-(5-Phospho-D-ribosyl)anthranilate. N-(5-Phospho-D-ribosyl)anthranilate + Diphosphate <=> Anthranilate + 5-Phospho-alpha-D-ribose 1-diphosphate (R01073, EC 2.4.2.18). Catalysed by anthranilate phosphoribosyltransferase: BZZ01_32360.
(3) N-(5-Phospho-D-ribosyl)anthranilate <=> 1-(2-Carboxyphenylamino)-1-deoxy-D-ribulose 5-phosphate (R03509, EC 5.3.1.24). Catalysed by phosphoribosylanthranilate isomerase: BZZ01_15005.
(4) 1-(2-Carboxyphenylamino)-1-deoxy-D-ribulose 5-phosphate <=> Indoleglycerol phosphate. 1-(2-Carboxyphenylamino)-1-deoxy-D-ribulose 5-phosphate <=> Indoleglycerol phosphate + CO2 + H2O (R03508, EC 4.1.1.48). Catalysed by indole-3-glycerol phosphate synthase: BZZ01_08275, BZZ01_32345.
(5) Indoleglycerol phosphate <=> L-Tryptophan. L-Serine + Indoleglycerol phosphate <=> L-Tryptophan + D-Glyceraldehyde 3-phosphate + H2O (R02722, EC 4.2.1.20). Catalysed by tryptophan synthase alpha chain: BZZ01_32350; tryptophan synthase beta chain: BZZ01_01060, BZZ01_05975, BZZ01_32355.

Reaction sequence 2 (genes listed for only part of it)
(1) Phosphoenolpyruvate + D-Erythrose 4-phosphate => 2-Dehydro-3-deoxy-D-arabino-heptonate 7-phosphate. Phosphoenolpyruvate + D-Erythrose 4-phosphate + H2O <=> 2-Dehydro-3-deoxy-D-arabino-heptonate 7-phosphate + Orthophosphate (R01826, EC 2.5.1.54). Catalysed by 3-deoxy-7-phosphoheptulonate synthase: BZZ01_09745; 3-deoxy-7-phosphoheptulonate synthase: BZZ01_11040, BZZ01_14620, BZZ01_32365.
(2) 2-Dehydro-3-deoxy-D-arabino-heptonate 7-phosphate => 3-Dehydroquinate. 2-Dehydro-3-deoxy-D-arabino-heptonate 7-phosphate <=> 3-Dehydroquinate + Orthophosphate (R03083, EC 4.2.3.4). Catalysed by 3-dehydroquinate synthase: BZZ01_14565, aroB (BZZ01_32320).
(3) 3-Dehydroquinate <=> 3-Dehydroshikimate. 3-Dehydroquinate <=> 3-Dehydroshikimate + H2O (R03084, EC 4.2.1.10). Catalysed by 3-dehydroquinate dehydratase II: BZZ01_19015.
(4) 3-Dehydroshikimate <=> Shikimate. Reaction R02413. No gene is listed for this step.
(5) Shikimate => Shikimate 3-phosphate. ATP + Shikimate <=> ADP + Shikimate 3-phosphate (R02412, EC 2.7.1.71). Catalysed by shikimate kinase: BZZ01_31565.
(6) Shikimate 3-phosphate <=> 5-O-(1-Carboxyvinyl)-3-phosphoshikimate. Phosphoenolpyruvate + Shikimate 3-phosphate <=> Orthophosphate + 5-O-(1-Carboxyvinyl)-3-phosphoshikimate (R03460, EC 2.5.1.19). Catalysed by 3-phosphoshikimate 1-carboxyvinyltransferase: BZZ01_18805.
(7) 5-O-(1-Carboxyvinyl)-3-phosphoshikimate => Chorismate. 5-O-(1-Carboxyvinyl)-3-phosphoshikimate <=> Chorismate + Orthophosphate (R01714, EC 4.2.3.5). Catalysed by chorismate synthase: BZZ01_29315.

Reaction sequence 3
(1) Chorismate <=> Prephenate (R01715, EC 5.4.99.5). Catalysed by chorismate mutase: BZZ01_22300; chorismate mutase / prephenate dehydrogenase: BZZ01_32315.
(2) Prephenate => Phenylpyruvate. Prephenate <=> Phenylpyruvate + H2O + CO2 (R01373, EC 4.2.1.51). Catalysed by prephenate dehydratase: BZZ01_24660.
(3) Phenylpyruvate <=> L-Phenylalanine. L-Phenylalanine + 2-Oxoglutarate <=> Phenylpyruvate + L-Glutamate (R00694, EC 2.6.1.1, 2.6.1.9). Catalysed by aspartate aminotransferase: BZZ01_11905; histidinol-phosphate aminotransferase: BZZ01_21730, BZZ01_25020.

Reaction sequence 4
(1) Chorismate <=> Prephenate. Reaction R01715 (BZZ01_22300, BZZ01_32315), as in step 1 of reaction sequence 3.
(2) Prephenate <=> 3-(4-Hydroxyphenyl)pyruvate. Prephenate + NAD+ <=> 3-(4-Hydroxyphenyl)pyruvate + CO2 + NADH + H+ (R01728, EC 1.3.1.12). Catalysed by chorismate mutase / prephenate dehydrogenase: BZZ01_32315.
(3) 3-(4-Hydroxyphenyl)pyruvate <=> L-Tyrosine. L-Tyrosine + 2-Oxoglutarate <=> 3-(4-Hydroxyphenyl)pyruvate + L-Glutamate (R00734, EC 2.6.1.1, 2.6.1.9). Catalysed by aspartate aminotransferase: BZZ01_11905; histidinol-phosphate aminotransferase: BZZ01_21730, BZZ01_25020.

Further reactions
- L-Arogenate => L-Tyrosine. L-Arogenate + NADP+ <=> L-Tyrosine + CO2 + NADPH + H+ (R00733, EC 1.3.1.78). Catalysed by arogenate dehydrogenase (NADP+): BZZ01_11940.
- L-Arogenate => L-Phenylalanine. L-Arogenate <=> L-Phenylalanine + H2O + CO2 (R00691, EC 4.2.1.51). Catalysed by prephenate dehydratase: BZZ01_24660.
- Indoleglycerol phosphate <=> Indole. Indoleglycerol phosphate <=> Indole + D-Glyceraldehyde 3-phosphate (R02340, EC 4.2.1.20). Catalysed by tryptophan synthase alpha chain: BZZ01_32350; tryptophan synthase beta chain: BZZ01_01060, BZZ01_05975, BZZ01_32355.
- Indole => L-Tryptophan. L-Serine + Indole <=> L-Tryptophan + H2O (R00674, EC 4.2.1.20). Catalysed by tryptophan synthase alpha chain: BZZ01_32350; tryptophan synthase beta chain: BZZ01_01060, BZZ01_05975, BZZ01_32355.

Name of this pathway: Phenylalanine, tyrosine and tryptophan biosynthesis - Nostocales cyanobacterium HT-58-2
KEGG pathway ncn00400
Class: Metabolism > Amino acid metabolism

Modules complete in this genome
- Tryptophan biosynthesis, chorismate => tryptophan (M00023)
